Organism: Brassica rapa
Source: PlantRegMap

Genes with the motif in their promoter (668):
LOC103847325, LOC103838305, LOC103837638, LOC103842766, LOC103857704, LOC103848347, LOC103827772, LOC103845058, LOC103846649, LOC103860547, LOC103838306, LOC103870440, LOC103831457, LOC103867271, LOC103866353, LOC103851488, TRNAK-UUU, LOC103862881, LOC103866480, LOC103860430, LOC103838858, LOC103854445, LOC103844070, LOC103848243, LOC103831327,
LOC103854764, LOC103844938, LOC103873674, LOC103842929, LOC103831370, LOC103850956, LOC103864735, LOC103865757, LOC103874975, LOC103852468, LOC103858682, LOC103829642, LOC103845855, LOC103829284, TRNAI-AAU, LOC103848881, LOC103865328, LOC103854998, LOC103874909, LOC103869039, LOC103839466, LOC103829805, LOC103850487, LOC103841701, LOC103833414,
LOC103828810, LOC103834355, LOC103866852, LOC103853587, LOC103829990, LOC103843069, LOC103858362, LOC103864307, LOC103864992, LOC103833928, LOC103867375, LOC103830805, LOC103827761, LOC103861599, LOC103863523, LOC103861749, LOC103875103, LOC103832267, LOC103859671, LOC103857528, LOC103830806, LOC103845710, LOC103855643, LOC103851115, LOC103858524,
LOC103854214, LOC103855686, LOC103827760, LOC103858086, LOC103846215, LOC103852092, LOC103843262, LOC103864667, LOC103863580, LOC103846285, LOC103865291, LOC103865789, LOC103849508, LOC103862789, LOC103867672, LOC103834042, LOC103849104, LOC103874151, LOC103834608, LOC103838854, LOC103832614, LOC103249150, LOC103855217, LOC103832843, LOC103833310,
LOC103830032, LOC103863360, LOC103865374, LOC103830894, LOC103841726, LOC103828570, LOC103865222, LOC103839128, LOC103864168, LOC103858151, LOC103868532, LOC103853859, LOC103859370, LOC103852451, LOC103837564, LOC103873938, LOC103846357, LOC103860659, LOC103871443, LOC103844469, LOC103843096, LOC103841897, LOC103842166, LOC103870126, LOC103857119,
LOC103846783, LOC103871533, LOC103852682, LOC103858285, TRNAP-UGG, LOC103851568, LOC103841544, LOC103867431, LOC103858997, LOC103837443, LOC103831372, LOC103842395, LOC103864030, LOC103831716, LOC103829187, TRNAR-UCU, LOC103837493, LOC103849616, LOC103836353, LOC103852498, LOC103846468, LOC103870247, LOC103833159, LOC103863605, LOC103848711,
LOC103853991, LOC103852400, LOC103844079, LOC103869991, LOC103849627, LOC103867863, LOC103855872, LOC103864654, LOC103874922, LOC103839451, LOC103836274, LOC103841750, LOC103833122, LOC103851333, LOC103828929, LOC103830281, LOC103837435, LOC103828513, LOC103867653, LOC103836126, LOC103831029, LOC103869788, LOC103862099, LOC103849844, LOC103859168,
TRNAA-AGC, LOC103867374, LOC103861765, LOC103841786, LOC103849121, LOC103846289, LOC103832651, LOC103836316, LOC103845484, LOC103868595, LOC103844424, LOC103834281, LOC103871833, LOC103868113, LOC103839543, LOC103836050, LOC103837997, LOC103835470, LOC103862348, LOC103861056, LOC103838750, LOC103845544, LOC103842759, LOC103868035, LOC103828241,
LOC103864048, TRNAE-CUC, LOC103855008, LOC103865375, LOC103868280, LOC103840480, LOC103836097, LOC103842841, LOC103860869, LOC103847939, LOC103874522, LOC103833267, LOC103850517, LOC103846315, LOC103844232, LOC103842711, LOC103867762, LOC103860292, LOC103868937, LOC103840717, LOC103843715, LOC103843482, LOC103856020, LOC103871665, LOC103854011,
LOC103873142, LOC103855994, LOC103830931, LOC103845078, LOC103865001, LOC103833229, LOC103841554, LOC103873937, LOC103844505, LOC103875014, LOC103840715, LOC103830879, LOC103868707, LOC103838753, LOC103852094, LOC103867390, LOC103861055, LOC103858848, LOC103834677, LOC103871652, LOC103853806, LOC103850090, LOC103845485, LOC103872035, LOC103856918,
LOC103847520, LOC103872012, LOC103869198, LOC103840303, LOC103827753, LOC103860380, LOC103873692, LOC103833806, LOC103868117, LOC103874249, LOC103833776, LOC103840001, LOC103834020, LOC103846561, LOC103839449, LOC103871050, LOC103829405, LOC103838676, LOC103860081, LOC103858886, LOC103835968, LOC103828982, LOC103845177, LOC103850069, LOC103857517,
TRNAR-CCU, LOC103842484, LOC103830280, LOC103859742, LOC103828805, LOC103860331, LOC103837892, LOC103829031, LOC103863414, TRNAP-AGG, LOC103841240, LOC103860853, LOC103856572, LOC103839894, LOC103873522, LOC103859694, LOC103835546, LOC103853164, TRNAE-UUC, LOC103831404, LOC103867284, LOC103840614, LOC103849386, LOC103841346, LOC103847365,
LOC103850280, LOC103843516, LOC103863418, LOC103861702, LOC103828102, LOC103836892, LOC103848073, LOC103851325, LOC103872269, LOC103838628, LOC103873207, LOC103850733, LOC103840879, LOC103865824, LOC103866254, LOC103863243, LOC103837803, LOC103866230, LOC103857090, LOC103847014, LOC103853330, LOC103854657, LOC103840488, LOC103829666, LOC103828211,
LOC103837535, LOC103874291, LOC103871056, LOC103849272, LOC103855801, LOC103836167, LOC103830031, LOC103852973, LOC103862716, LOC103847597, LOC103844978, LOC103844536, LOC103842794, LOC103836566, LOC103840376, LOC103867330, LOC103841342, LOC103860225, LOC103859334, LOC103864466, LOC103832768, LOC103864539, LOC103869658, LOC103855676, LOC103828031,
LOC103867566, LOC103864460, LOC103848658, LOC103840393, LOC103873710, LOC103839274, LOC103830880, LOC103835913, LOC103830511, LOC103846162, LOC103872547, LOC103864974, LOC103847710, LOC103868025, LOC103854170, LOC103863209, LOC103828844, LOC103847148, LOC103831076, LOC103873027, LOC103863415, LOC103249159, LOC103862256, TRNAD-GUC, LOC103865455,
LOC103863416, LOC103852398, LOC103837442, LOC103839809, LOC103829659, LOC103831909, LOC103841242, LOC103833970, LOC103838566, LOC103860115, TRNAV-UAC, LOC103843399, LOC103848644, LOC103855046, LOC103867055, LOC103839610, LOC103872315, LOC103866115, LOC103861310, LOC103872046, LOC103850664, LOC103856215, LOC103871813, LOC103866405, LOC103866873,
LOC103849347, LOC103847324, LOC103844288, LOC103862335, LOC103848356, LOC103859500, LOC103874945, LOC103852809, LOC103831421, LOC103866005, LOC103846214, LOC103847275, LOC103870167, LOC103868835, LOC103849126, LOC103836100, LOC103841961, LOC103828279, LOC103866345, LOC103871618, LOC103837563, LOC103867532, LOC103832431, LOC103832444, LOC103834200,
LOC103841107, LOC103841743, LOC103839078, LOC103855249, LOC103850773, TRNAS-AGA, LOC103846562, LOC103839525, LOC103834069, LOC103861020, LOC103873737, LOC103850528, LOC103828947, LOC103869136, LOC103841842, LOC103842102, LOC103863061, LOC103834438, LOC103856964, LOC103845735, LOC103868027, LOC103856362, LOC103833123, LOC103851395, LOC103829792,
LOC103867943, LOC103859159, LOC103836599, LOC103867038, LOC103873228, LOC103874612, LOC103861452, LOC103858434, LOC103856361, LOC103844672, LOC103866347, LOC103855170, LOC103862034, LOC103871782, LOC103842155, LOC103850613, LOC103866231, LOC103848562, LOC103843561, LOC103865408, LOC103839130, TRNAA-UGC, LOC103838477, LOC103866865, LOC103870535,
LOC103873936, LOC103852532, LOC103844721, LOC103870238, LOC103858903, LOC103865695, LOC103869657, LOC103854812, LOC103834061, LOC103836547, LOC103873457, LOC103871368, LOC103842207, LOC103869890, LOC103835595, TRNAW-CCA, LOC103831525, LOC103871217, LOC103861724, LOC103870675, LOC103864655, LOC103867899, LOC103837466, LOC103853337, LOC103850115,
LOC103870533, LOC103866454, LOC103831610, LOC103848860, TRNAG-GCC, LOC103871087, LOC103872870, LOC103846163, LOC103839966, LOC103868339, LOC103843081, LOC103828813, LOC103855743, LOC103829958, LOC103861865, LOC103864004, LOC103843858, LOC103866967, LOC103840898, LOC103874870, LOC103829120, LOC103852053, LOC103874907, LOC103871011, LOC103865904,
LOC103836001, LOC103862264, LOC103846600, LOC103831244, LOC103843297, LOC103852695, LOC103847885, LOC103829966, LOC103864728, LOC103864390, LOC103829772, LOC103857927, LOC103861154, LOC103834801, LOC103830721, LOC103868644, LOC103870483, LOC103867629, LOC103866855, LOC103835531, LOC103845725, LOC103868729, LOC103870757, LOC103828692, LOC103850413,
LOC103856648, LOC103843086, LOC103863868, LOC103869918, LOC103843109, LOC103850792, LOC103848330, LOC103858787, LOC103863403, LOC103830757, LOC103866446, LOC103849810, LOC103867425, LOC103837875, LOC103846472, LOC103873430, LOC103834596, LOC103868074, LOC103868378, LOC103862986, LOC103864716, LOC103875216, LOC103831667, LOC103827649, LOC103869800,
LOC103853083, LOC103843120, LOC103845624, LOC103835933, LOC103844338, LOC103855929, LOC103852629, LOC103854677, LOC103856013, LOC103872498, LOC103840101, LOC103862153, LOC103865350, LOC103864343, LOC103831911, LOC103842034, LOC103841840, LOC103866325, LOC103845070, LOC103857929, LOC103872982, LOC103839198, LOC103874731, LOC103841377, LOC103873755,
LOC103843087, LOC103829646, LOC103850265, LOC103830051, LOC103831332, LOC103841966, LOC103836096, LOC103863615, LOC103829989, LOC103847775, LOC103831429, LOC103860267, LOC103856102, LOC103873540, LOC103869825, LOC103868395, LOC103834486, LOC103868968, LOC103853154, LOC103871133, LOC103850378, LOC103840482, LOC103863780, LOC103827975, LOC103864886,
LOC103861465, LOC103836636, LOC103859542, LOC103867039, LOC103848275, LOC103866170, LOC103858928, LOC103864977, LOC103872293, LOC103862318, LOC103860713, LOC103857237, LOC103846109, LOC103844176, MIR5713, LOC103858092, LOC103831368, TRNAG-CCC, LOC103841415, LOC103835522, LOC103864636, LOC103831474, LOC103868657, LOC103842540, LOC103865682,
LOC103846244, LOC103864220, LOC103832495, LOC103869692, LOC103850786, LOC103850677, LOC103831963, LOC103842298, LOC103850519, LOC103865460, LOC103834748, LOC103846127, LOC103835183, LOC103845304, LOC103838036, LOC103850361, LOC103857473, LOC103873775

Regulon: LOC103835650 targets
